Organism: Nonomuraea turkmeniaca. Proteins placed by automatic annotation (unreviewed entries).

Sub-pathway: L-kynurenine from L-tryptophan
Step 1 of 2: tryptophan 2,3-dioxygenase (EC 1.13.11.11). Genes: kynA (ETD86_18295, A0A5S4FJG5)
  L-tryptophan + O2 = N-formyl-L-kynurenine [RHEA:24536]

Pathway: L-tryptophan degradation via kynurenine pathway (amino-acid degradation) in Nonomuraea turkmeniaca.
